Organism: Anthoceros agrestis
Source: MapMan bin assignment (PLAZA 5.0)

Genes assigned to this bin (1):
- AagrBONN_evm.TU.Sc2ySwM_228.489

MapMan bin: Protein homeostasis > ubiquitin-proteasome system > ubiquitin-fold protein deconjugation > RUB deconjugation > COP9 signalosome complex > component CSN7
Identifier: 19.2.3.3.1.7
Parent bin: Protein homeostasis > ubiquitin-proteasome system > ubiquitin-fold protein deconjugation > RUB deconjugation > COP9 signalosome complex
